Organism: Raphidocelis subcapitata. Proteins placed by automatic annotation (unreviewed entries).

Sub-pathway: IMP from AMP
Step 1 of 1: AMP deaminase (EC 3.5.4.6). Genes: Rsub_04038 (A0A2V0NVR8)
  AMP + H2O + H(+) = IMP + NH4(+) [RHEA:14777]

Sub-pathway: IMP from hypoxanthine
Step 1 of 1: hypoxanthine phosphoribosyltransferase (EC 2.4.2.8). Genes: Rsub_08550 (A0A2V0P7M6)
  IMP + diphosphate = hypoxanthine + 5-phospho-alpha-D-ribose 1-diphosphate [RHEA:17973]

Pathway: IMP biosynthesis via salvage pathway (purine metabolism) in Raphidocelis subcapitata.
